Organism: Sphingomonas panacis. Proteins placed by automatic annotation (unreviewed entries).

Sub-pathway: 1-deoxy-D-xylulose 5-phosphate from D-glyceraldehyde 3-phosphate and pyruvate
Step 1 of 1: 1-deoxy-D-xylulose-5-phosphate synthase (EC 2.2.1.7). Genes: dxs (AWL63_08815, A0A1B3Z9E6)
  D-glyceraldehyde 3-phosphate + pyruvate + H(+) = 1-deoxy-D-xylulose 5-phosphate + CO2 [RHEA:12605]

Pathway: 1-deoxy-D-xylulose 5-phosphate biosynthesis (metabolic intermediate biosynthesis) in Sphingomonas panacis.
